Organism: Arenimonas oryziterrae DSM 21050 = YC6267. Proteins placed by automatic annotation (unreviewed entries).

Member: phosphoenolpyruvate carboxykinase (GTP) (EC 4.1.1.32). Genes: pckG (N789_09535, A0A091AVR5)
  oxaloacetate + GTP = phosphoenolpyruvate + GDP + CO2 [RHEA:10388]
Member: pyruvate, water dikinase (EC 2.7.9.2). Genes: N789_12445 (A0A091ARY4)
  pyruvate + ATP + H2O = phosphoenolpyruvate + AMP + phosphate + 2 H(+) [RHEA:11364]
Member: glucose-6-phosphate isomerase (EC 5.3.1.9). Genes: pgi (N789_04575, A0A091AP56)
  alpha-D-glucose 6-phosphate = beta-D-fructose 6-phosphate [RHEA:11816]
Member: triose-phosphate isomerase (EC 5.3.1.1). Genes: tpiA (N789_01635, A0A091B1G1)
  D-glyceraldehyde 3-phosphate = dihydroxyacetone phosphate [RHEA:18585]

Pathway: gluconeogenesis (carbohydrate biosynthesis) in Arenimonas oryziterrae DSM 21050 = YC6267.
